# Amino acid metabolism > biosynthesis > shikimate family > tryptophan > anthranilate synthase heterodimer > subunit alpha

Organism: Durio zibethinus
Source: MapMan bin assignment (PLAZA 5.0)

Genes assigned to this bin (3):
- Duzib114G0163
- Duzib168G0994
- Duzib170G1019

Identifier: 4.1.5.3.1.1
Parent bin: Amino acid metabolism > biosynthesis > shikimate family > tryptophan > anthranilate synthase heterodimer
